Organism: Galdieria sulphuraria
Source: MapMan bin assignment (Mercator4 X4, Ensembl Plants 39)

Genes assigned to this bin (1):
- Gasu_24450 (tocopherol O-methyltransferase)

MapMan bin: Redox homeostasis > low-molecular-weight scavengers > tocopherol biosynthesis > gamma-tocopherol methyltransferase (VTE4/TMT)
Identifier: 10.3.2.6
Parent bin: Redox homeostasis > low-molecular-weight scavengers > tocopherol biosynthesis
